# RNA biosynthesis > transcriptional regulation > C2C2 transcription factor superfamily > transcription factor (BBX-CO)

Organism: Helianthus annuus
Source: MapMan bin assignment (PLAZA 5.0)

Genes assigned to this bin (29):
- HanXRQChr03g0065501
- HanXRQChr04g0100211
- HanXRQChr04g0121971
- HanXRQChr04g0126381
- HanXRQChr05g0137501
- HanXRQChr06g0169231
- HanXRQChr08g0210141
- HanXRQChr08g0213211
- HanXRQChr08g0213841
- HanXRQChr08g0228701
- HanXRQChr09g0245431
- HanXRQChr09g0257381
- HanXRQChr09g0263321
- HanXRQChr10g0283841
- HanXRQChr10g0297461
- HanXRQChr10g0306781
- HanXRQChr10g0308851
- HanXRQChr11g0329481
- HanXRQChr12g0358091
- HanXRQChr12g0374051
- HanXRQChr13g0389911
- HanXRQChr13g0410811
- HanXRQChr14g0448001
- HanXRQChr15g0474581
- HanXRQChr15g0475781
- HanXRQChr17g0547741
- HanXRQChr17g0549411
- HanXRQChr17g0551561
- HanXRQChr17g0552071

Identifier: 15.5.1.2
Parent bin: RNA biosynthesis > transcriptional regulation > C2C2 transcription factor superfamily
